Protoporphyrin-IX biosynthesis in Sediminihaliea albiluteola

Class: Porphyrin-containing compound metabolism. Proteins placed by automatic annotation (unreviewed entries).

Sub-pathway: 5-aminolevulinate from L-glutamyl-tRNA(Glu)
Step 1 of 2: glutamyl-tRNA reductase (EC 1.2.1.70). Genes: hemA (H2508_07835, A0A7W2TW34)
  (S)-4-amino-5-oxopentanoate + tRNA(Glu) + NADP(+) = L-glutamyl-tRNA(Glu) + NADPH + H(+) [RHEA:12344]
Step 2 of 2: glutamate-1-semialdehyde 2,1-aminomutase (EC 5.4.3.8). Genes: hemL (H2508_13380, A0A7W2TY66)
  (S)-4-amino-5-oxopentanoate = 5-aminolevulinate [RHEA:14265]

Sub-pathway: coproporphyrinogen-III from 5-aminolevulinate
Step 1 of 4: porphobilinogen synthase (EC 4.2.1.24). Genes: hemB (H2508_13375, A0A7W2TYG4)
  2 5-aminolevulinate = porphobilinogen + 2 H2O + H(+) [RHEA:24064]
Step 2 of 4: hydroxymethylbilane synthase (EC 2.5.1.61). Genes: hemC (H2508_09200, A0A7W2YK42)
  4 porphobilinogen + H2O = hydroxymethylbilane + 4 NH4(+) [RHEA:13185]
Step 3 of 4: uroporphyrinogen-III synthase (EC 4.2.1.75). Genes: H2508_09195 (A0A7W2YKF5)
  hydroxymethylbilane = uroporphyrinogen III + H2O [RHEA:18965]
Step 4 of 4: uroporphyrinogen decarboxylase (EC 4.1.1.37). Genes: hemE (H2508_12600, A0A7W2TXV9)
  uroporphyrinogen III + 4 H(+) = coproporphyrinogen III + 4 CO2 [RHEA:19865]

Sub-pathway: protoporphyrinogen-IX from coproporphyrinogen-III (O2 route)
Step 1 of 1: coproporphyrinogen oxidase (EC 1.3.3.3). Genes: hemF (H2508_11845, A0A7W2TXK9)
  coproporphyrinogen III + O2 + 2 H(+) = protoporphyrinogen IX + 2 CO2 + 2 H2O [RHEA:18257]

Sub-pathway: protoporphyrin-IX from protoporphyrinogen-IX
Step 1 of 1. Genes: H2508_13385 (A0A7W2TY60)
  protoporphyrinogen IX + 3 A = protoporphyrin IX + 3 AH2 [RHEA:62000]
